L-methionine biosynthesis via de novo pathway in Nitrosopumilus adriaticus

Class: Amino-acid biosynthesis. Proteins placed by automatic annotation (unreviewed entries).

Sub-pathway: L-homoserine from L-aspartate
Step 1 of 3: aspartate kinase (EC 2.7.2.4). Genes: NADRNF5_0115 (A0A0D5BZ59)
  L-aspartate + ATP = 4-phospho-L-aspartate + ADP [RHEA:23776]

Not placed at a step:
Other members. Genes: asd (NADRNF5_0306, A0A0D5BZM6), hom (NADRNF5_1446, A0A0D5C2V0)
